L-leucine biosynthesis in Celeribacter halophilus

Class: Amino-acid biosynthesis. Proteins placed by automatic annotation (unreviewed entries).

Sub-pathway: L-leucine from 3-methyl-2-oxobutanoate
Step 1 of 4: 2-isopropylmalate synthase (EC 2.3.3.13). Genes: leuA (SAMN04488138_11063, A0A1I3U845)
  3-methyl-2-oxobutanoate + acetyl-CoA + H2O = (2S)-2-isopropylmalate + CoA + H(+) [RHEA:21524]
Step 2 of 4: 3-isopropylmalate dehydratase (EC 4.2.1.33). Genes: leuC (SAMN04488138_109149, A0A1I3TXY9), leuD (SAMN04488138_109150, A0A1I3U178)
  (2R,3S)-3-isopropylmalate = (2S)-2-isopropylmalate [RHEA:32287]
Step 3 of 4: 3-isopropylmalate dehydrogenase (EC 1.1.1.85). Genes: leuB (SAMN04488138_109155, A0A1I3TYR9)
  (2R,3S)-3-isopropylmalate + NAD(+) = 4-methyl-2-oxopentanoate + CO2 + NADH [RHEA:32271]
Step 4 of 4: branched-chain-amino-acid transaminase (EC 2.6.1.42). Genes: ilvE (SAMN04488138_12812, A0A1I3WNK6)
  L-isoleucine + 2-oxoglutarate = (S)-3-methyl-2-oxopentanoate + L-glutamate [RHEA:24801]
  L-valine + 2-oxoglutarate = 3-methyl-2-oxobutanoate + L-glutamate [RHEA:24813]
  L-leucine + 2-oxoglutarate = 4-methyl-2-oxopentanoate + L-glutamate [RHEA:18321]
